L-leucine biosynthesis in Campylobacter avium LMG 24591

Class: Amino-acid biosynthesis. Proteins placed by automatic annotation (unreviewed entries).

Sub-pathway: L-leucine from 3-methyl-2-oxobutanoate
Step 1 of 4: 2-isopropylmalate synthase (EC 2.3.3.13). Genes: leuA (CAV_1726, A0A222MZ94)
  3-methyl-2-oxobutanoate + acetyl-CoA + H2O = (2S)-2-isopropylmalate + CoA + H(+) [RHEA:21524]
Step 2 of 4: 3-isopropylmalate dehydratase (EC 4.2.1.33). Genes: leuD (CAV_1728, A0A222MZM0), leuC (CAV_1727, A0A222N049)
  (2R,3S)-3-isopropylmalate = (2S)-2-isopropylmalate [RHEA:32287]
Step 3 of 4: 3-isopropylmalate dehydrogenase (EC 1.1.1.85). Genes: leuB (CAV_1729, A0A222N0A7)
  (2R,3S)-3-isopropylmalate + NAD(+) = 4-methyl-2-oxopentanoate + CO2 + NADH [RHEA:32271]
Step 4 of 4: branched-chain-amino-acid transaminase (EC 2.6.1.42). Genes: ilvE (CAV_1628, A0A222MYZ6)
  L-isoleucine + 2-oxoglutarate = (S)-3-methyl-2-oxopentanoate + L-glutamate [RHEA:24801]
  L-valine + 2-oxoglutarate = 3-methyl-2-oxobutanoate + L-glutamate [RHEA:24813]
  L-leucine + 2-oxoglutarate = 4-methyl-2-oxopentanoate + L-glutamate [RHEA:18321]
